Vancomycin resistance - Yersinia aleksiciae
KEGG pathway yak01502
Organism: Yersinia aleksiciae (Prokaryotes > Bacteria > Enterobacteria > Yersinia)
The steps and any description are KEGG's general ones. This genome's genes are matched to them by orthology.
Class: Human Diseases > Drug resistance: antimicrobial

Vancomycin (VCM) is a glycopeptide antibiotic agent that inhibits the synthesis of peptidolgycan in the production of bacterial cell walls. It is active in most Gram-positive bacteria and acts by binding to the D-Ala-D-Ala C-terminus of pentapeptide, thus blocking the addition of subunits to the peptidoglycan backbone. The resistance to VCM was first described among enterococci in the late 1980s in Europe. Subsequently, vancomycin-resistant enteococci (VRE) have been observed in many countries. The genes encoding resistance are carried on plasmids that can tranfer themselves from cell to cell and on tranponsons that can jump from plamids to the chromosome. Up to now, at least six resistance operon types are characterized, namely VanA, VanB, VanC, VanD, VanE and VanG. The VanA and VanB operons are detected on plasmids or in the chromosome, whereas the rest are found in the chromosome. In addition, Streptomyces, which is non-pathogenic, non-glycopeptide-producing actinomycete, also shows high-level resistance to VCM. In Streptomyces, novel genes (vanK and vanJ) are characterized with no counterparts found in the resistance clusters of pathogenic bacteria. The expression of vancomycin resistance pathway is induced by the VanS-VanR two component system, and D-Ala-D-Lac or D-Ala-D-Ser dipsipeptides are formed in place of D-Ala-D-Ala dipeptide. Thus, VCM cannot bind to pentadepsipeptide[D-Lac] or pentadepsipeptide[D-Ser]. The D-Ala-D-Lac variation shows high levels of resistance to VCM, especially in VanA type, wheras the D-Ala-D-Ser variation shows low levels of resistance. The modified pepidoglycan can interact with cross-linking enzymes (PBPs), thus cell wall is successfully formed.

[Genes]
* ddl (ACZ76_12480): D-alanine--D-alanine ligase [K01921; EC 6.3.2.4]
* alr (ACZ76_07195): alanine racemase [K01775; EC 5.1.1.1]
* murF (ACZ76_12450): UDP-N-acetylmuramoyl-tripeptide--D-alanyl-D-alanine ligase [K01929; EC 6.3.2.10]
* mraY (ACZ76_12455): phospho-N-acetylmuramoyl-pentapeptide-transferase [K01000; EC 2.7.8.13]
* murG (ACZ76_12470): UDP-diphospho-muramoylpentapeptide beta-N-acetylglucosaminyltransferase [K02563; EC 2.4.1.227]
